A KEGG organism pathway
Organism: Paracidovorax citrulli (Prokaryotes > Bacteria > Betaproteobacteria > Paracidovorax)
Projected from a reference pathway through KEGG orthologs, so not all of it need apply to this organism.

[Reactions]
  3-Oxo-OPC8-CoA => OPC6-CoA. OPC6-CoA + Acetyl-CoA <=> CoA + 3-Oxo-OPC8-CoA (R07891, EC 2.3.1.16). Catalysed by acetyl-CoA acyltransferase: Aave_2879, Aave_4085.
  3-Oxo-OPC6-CoA => OPC4-CoA. OPC4-CoA + Acetyl-CoA <=> CoA + 3-Oxo-OPC6-CoA (R07895, EC 2.3.1.16). Catalysed by acetyl-CoA acyltransferase: Aave_2879, Aave_4085.
  3-Oxo-OPC4-CoA => (+)-7-Isojasmonic acid CoA. (+)-7-Isojasmonic acid CoA + Acetyl-CoA <=> CoA + 3-Oxo-OPC4-CoA (R07899, EC 2.3.1.16). Catalysed by acetyl-CoA acyltransferase: Aave_2879, Aave_4085.
  Phosphatidylcholine => (9Z,12Z,15Z)-Octadecatrienoic acid. Phosphatidylcholine + H2O <=> 1-Acyl-sn-glycero-3-phosphocholine + (9Z,12Z,15Z)-Octadecatrienoic acid (R07859, EC 3.1.1.4). Catalysed by phospholipase A1/A2: Aave_4476.
  Phosphatidylcholine => (9Z,12Z,15Z)-Octadecatrienoic acid. Phosphatidylcholine + H2O <=> 2-Acyl-sn-glycero-3-phosphocholine + (9Z,12Z,15Z)-Octadecatrienoic acid (R07860, EC 3.1.1.32). Catalysed by phospholipase A1/A2: Aave_4476.

Name of this pathway: alpha-Linolenic acid metabolism - Paracidovorax citrulli
KEGG pathway aav00592
Class: Metabolism > Lipid metabolism
